Homologous recombination - Cyclobacterium amurskyense
KEGG pathway camu03440
Organism: Cyclobacterium amurskyense (Prokaryotes > Bacteria > Bacteroidota > Cyclobacterium)
The steps and any description are KEGG's general ones. This genome's genes are matched to them by orthology.
Only part of this genome's gene assignments is listed here.
Class: Genetic Information Processing > Replication and repair

Homologous recombination (HR) is essential for the accurate repair of DNA double-strand breaks (DSBs), potentially lethal lesions. HR takes place in the late S-G2 phase of the cell cycle and involves the generation of a single-stranded region of DNA, followed by strand invasion, formation of a Holliday junction, DNA synthesis using the intact strand as a template, branch migration and resolution. It is investigated that RecA/Rad51 family proteins play a central role. The breast cancer susceptibility protein Brca2 and the RecQ helicase BLM (Bloom syndrome mutated) are tumor suppressors that maintain genome integrity, at least in part, through HR.

## Genes
CA2015_3159: Crossover junction endodeoxyribonuclease RuvC [K01159; EC 3.1.21.10]
CA2015_2031: DNA polymerase I [K02335; EC 2.7.7.7]
CA2015_1992: DNA polymerase III epsilon subunit [K02337; EC 2.7.7.7]
CA2015_0561: DNA polymerase III subunit beta [K02338; EC 2.7.7.7]
CA2015_4223: DNA polymerase III, delta subunit [K02340; EC 2.7.7.7]
CA2015_0681: DNA polymerase III delta prime subunit [K02341; EC 2.7.7.7]
CA2015_0231: Exonuclease RNase T and DNA polymerase III [K02342; EC 2.7.7.7]
CA2015_1484: DNA polymerase III epsilon subunit [K02342; EC 2.7.7.7]
CA2015_3437: DNA polymerase III epsilon subunit [K02342; EC 2.7.7.7]
CA2015_0461: DNA polymerase III subunit gamma\/tau [K02343; EC 2.7.7.7]
CA2015_0606: Single-stranded DNA-binding protein [K03111]
CA2015_1666: Single-stranded DNA-binding protein [K03111]
CA2015_0926: SMC domain protein [K03546]
CA2015_0925: Exonuclease SbcD [K03547]
CA2015_0383: Holliday junction ATP-dependent DNA helicase RuvA [K03550]
CA2015_2046: Holliday junction ATP-dependent DNA helicase RuvB [K03551; EC 5.6.2.4]
CA2015_0439: Protein RecA [K03553]
CA2015_1225: Regulatory protein RecX [K03565]
CA2015_0165: DNA repair protein RecO [K03584]
CA2015_2280: DNA replication and repair protein RecF [K03629]
CA2015_2317: DNA repair protein RecN [K03631]
CA2015_0570: ATP-dependent DNA helicase, RecQ family [K03654; EC 5.6.2.4]
CA2015_1070: ATP-dependent DNA helicase RecQ [K03654; EC 5.6.2.4]
CA2015_2726: ATP-dependent DNA helicase RecQ [K03654; EC 5.6.2.4]
CA2015_1536: ATP-dependent DNA helicase RecG [K03655; EC 5.6.2.4]
CA2015_2874: Putative transcriptional regulator [K03655; EC 5.6.2.4]
CA2015_2489: UvrD\/REP helicase [K03657; EC 5.6.2.4]
CA2015_2931: Superfamily I DNA and RNA helicase [K03657; EC 5.6.2.4]
CA2015_4323: Primosomal protein N [K04066; EC 5.6.2.4]
CA2015_0272: Recombination protein RecR [K06187]
CA2015_0987: Single-stranded-DNA-specific exonuclease RecJ [K07462; EC 3.1.-.-]
